AT2G01060 targets
Arabidopsis thaliana, PlantRegMap

Family: G2-like
Product: myb-like HTH transcriptional regulator family protein
Method: promoter scan with the factor's binding motif, no further support

Genes with the motif in their promoter (165):
RR12, AT1G78720, AT4G09190, AT3G43990, ZFN1, CYSD1, AT1G34070, AT3G53840, AT4G26540, FHL, AT3G18295, AT2G40500, AT4G03450, AT1G57720, AT1G65120, AT2G46940, AT1G12340, AT4G19500, COBL11, AT3G62200, AT1G48900, AT3G56130, CDKB2;2, AT3G62650, SCL14,
AT4G39630, AT1G51610, AT5G17110, PUP14, PIN1AT, EMB2804, PRXCB, AT2G29810, TBL11, AT1G70782, AT3G49796, GGT1, AT5G15300, AT3G04760, AT2G18670, RLP50, AT3G18291, AT3G48710, SIZ1, SOT12, AT2G28920, AT5G50270, APS2, AT5G56730, AT3G10200,
SUT2, RLP40, ARF17, AT3G04210, AT2G15690, AT1G07940, PAP5, AT1G73325, AT1G73400, AT2G29770, AT2G33160, AT5G58330, AT3G53560, AT2G34360, UGT76D1, AT3G10195, TPX2, AT3G12502, AT2G17660, DGK5, AT1G62301, PIRL6, AT3G15630, TRP1, PAP19,
AIG2L, AT1G15120, PRA1.B4, PPC3, NF-YA4, AT4G12917, AT2G30530, AT1G70640, AT4G25150, ATMG01000, ERF15, AT4G17483, AT5G20885, XID, AT5G12100, AT1G61415, AT2G33250, AT5G13440, VAM3, TOC33, AT5G38180, ATM1, EXPA2, AT5G61800, SCRL3,
RTFL12, CPK21, AT2G04305, CXIP4, TAP38, AT2G32470, CPK27, HAG1, AOS, AT2G41920, ACX6, AT1G19373, AT5G17340, AT5G58340, AT5G14330, AT1G64470, AT2G06095, AT1G61410, AT5G48775, AT1G78150, AT2G34810, FC2, AT3G49551, ECA2, MET1,
PME3, AT4G33700, NDB4, CAT6, PGM2, AT5G44050, ATMG01010, AT3G10815, TRM34, DGK3, AT2G03010, AT2G19180, AT1G19200, AT4G29970, NP2, AT1G29530, AT2G43535, AT3G10210, AT4G36750, AT1G52460, CSDP1, UK/UPRT1, AT3G23170, RR22, AT1G32360,
AT1G70780, NGA3, MCC1, AT2G20805, AT1G29540, TOPP1, AT3G10820, AT5G03995, AT1G34640, TDP1, AT1G54880, AT4G15730, AT5G19095, PC-MYB1, AT1G55700
